Pathway: Pathways in cancer - Budorcas taxicolor (takin) (part 2 of 2)
KEGG pathway btax05200
Organism: Budorcas taxicolor (takin) (Eukaryotes > Animals > Mammals > Artiodactyla)
Derived from the reference map by orthology, which does not show that the pathway is active here.

## Genes
- MAPK9 (128051495): mitogen-activated protein kinase 9 isoform X1 [K04440; EC 2.7.11.24]
- RPS6KA5 (128054614): ribosomal protein S6 kinase alpha-5 isoform X1 [K04445; EC 2.7.11.1]
- JAK2 (128052316): tyrosine-protein kinase JAK2 [K04447; EC 2.7.10.2]
- JUN (128044447): transcription factor Jun [K04448]
- 128049822: LOW QUALITY PROTEIN: cellular tumor antigen p53-like [K04451]
- TP53 (128064672): cellular tumor antigen p53 [K04451]
- MAX (128054008): protein max isoform X1 [K04453]
- AKT3 (128061491): RAC-gamma serine/threonine-protein kinase [K04456; EC 2.7.11.1]
- AKT2 (128063870): RAC-beta serine/threonine-protein kinase [K04456; EC 2.7.11.1]
- AKT1 (128067048): RAC-alpha serine/threonine-protein kinase [K04456; EC 2.7.11.1]
- MECOM (128045496): histone-lysine N-methyltransferase MECOM [K04462; EC 2.1.1.367]
- CHUK (128067677): inhibitor of nuclear factor kappa-B kinase subunit alpha isoform X1 [K04467; EC 2.7.11.10]
- NFKB2 (128067674): nuclear factor NF-kappa-B p100 subunit isoform X1 [K04469]
- RAD51 (128054374): DNA repair protein RAD51 homolog 1 [K04482]
- TCF7L1 (128056483): transcription factor 7-like 1 [K04490]
- TCF7L2 (128067999): transcription factor 7-like 2 isoform X1 [K04491]
- LEF1 (128049642): lymphoid enhancer-binding factor 1 [K04492]
- 128044788: LOW QUALITY PROTEIN: C-terminal-binding protein 2-like [K04496; EC 1.1.1.428]
- CTBP1 (128049442): C-terminal-binding protein 1 isoform X1 [K04496; EC 1.1.1.428]
- CTBP2 (128067691): C-terminal-binding protein 2 [K04496; EC 1.1.1.428]
- CREBBP (128043638): CREB-binding protein isoform X1 [K04498; EC 2.3.1.48]
- EP300 (128047516): histone acetyltransferase p300 [K04498; EC 2.3.1.48]
- SMAD2 (128067292): mothers against decapentaplegic homolog 2 [K04500]
- SMAD4 (128067298): mothers against decapentaplegic homolog 4 [K04501]
- CCND1 (128069030): G1/S-specific cyclin-D1 [K04503]
- PPARD (128056646): peroxisome proliferator-activated receptor delta isoform X1 [K04504]
- RHOA (128044567): transforming protein RhoA [K04513]
- ROCK1 (128067328): rho-associated protein kinase 1 [K04514; EC 2.7.11.39]
- CAMK2B (128047085): calcium/calmodulin-dependent protein kinase type II subunit beta isoform X1 [K04515; EC 2.7.11.17]
- CAMK2G (128047602): calcium/calmodulin-dependent protein kinase type II subunit gamma isoform X1 [K04515; EC 2.7.11.17]
- CAMK2D (128049625): calcium/calmodulin-dependent protein kinase type II subunit delta isoform X1 [K04515; EC 2.7.11.17]
- CAMK2A (128050399): calcium/calmodulin-dependent protein kinase type II subunit alpha [K04515; EC 2.7.11.17]
- GNB1 (128061341): guanine nucleotide-binding protein G(I)/G(S)/G(T) subunit beta-1 [K04536]
- GNB2 (128068195): guanine nucleotide-binding protein G(I)/G(S)/G(T) subunit beta-2 [K04537]
- GNB4 (128050433): guanine nucleotide-binding protein subunit beta-4 [K04538]
- GNB5 (128054091): guanine nucleotide-binding protein subunit beta-5 [K04539]
- GNG3 (128068668): guanine nucleotide-binding protein G(I)/G(S)/G(O) subunit gamma-3 [K04540]
- GNG4 (128048580): guanine nucleotide-binding protein G(I)/G(S)/G(O) subunit gamma-4 [K04541]
- 128046927: guanine nucleotide-binding protein G(T) subunit gamma-T1 [K04548]
- BCL2L1 (128058470): bcl-2-like protein 1 [K04570]
- 128059210: LOW QUALITY PROTEIN: bcl-2-like protein 1 [K04570]
- GNAI3 (128044413): guanine nucleotide-binding protein G(i) subunit alpha-3 [K04630]
- GNAI1 (128046449): guanine nucleotide-binding protein G(i) subunit alpha-1 [K04630]
- GNAI2 (128057155): guanine nucleotide-binding protein G(i) subunit alpha-2 [K04630]
- GNAS (128058250): guanine nucleotide-binding protein G(s) subunit alpha isoforms XLas [K04632]
- 128058829: guanine nucleotide-binding protein G(s) subunit alpha [K04632]
- GNAQ (128052307): guanine nucleotide-binding protein G(q) subunit alpha [K04634]
- GNA11 (128050674): guanine nucleotide-binding protein subunit alpha-11 [K04635]
- GNA13 (128064617): guanine nucleotide-binding protein subunit alpha-13 [K04639]
- BMP4 (128054087): bone morphogenetic protein 4 [K04662]
- TGFBR1 (128051987): TGF-beta receptor type-1 [K04674; EC 2.7.11.30]
- SP1 (128047386): transcription factor Sp1 isoform X1 [K04684]
- CDKN2B (128052514): cyclin-dependent kinase 4 inhibitor B [K04685]
- IFNG (128048506): interferon gamma [K04687]
- RPS6KB1 (128064578): ribosomal protein S6 kinase beta-1 [K04688; EC 2.7.11.1]
- RPS6KB2 (128068526): ribosomal protein S6 kinase beta-2 isoform X1 [K04688; EC 2.7.11.1]
- STAT3 (128065049): signal transducer and activator of transcription 3 isoform X1 [K04692]
- PIM1 (128056115): serine/threonine-protein kinase pim-1 [K04702; EC 2.7.11.1]
- CBL (128060264): E3 ubiquitin-protein ligase CBL [K04707; EC 2.3.2.27]
- XIAP (128070186): E3 ubiquitin-protein ligase XIAP [K04725; EC 2.3.2.27]
- BID (128047923): BH3-interacting domain death agonist [K04726]
- NFKBIA (128066643): NF-kappa-B inhibitor alpha [K04734]
- RELA (128068546): transcription factor p65 [K04735]
- 128051755: interleukin 3 [K04736]
- IL3RA (128070407): interleukin-3 receptor subunit alpha [K04737]
- CSF2RB (128047746): cytokine receptor common subunit beta isoform X1 [K04738]
- IL6R (128045517): interleukin-6 receptor subunit alpha [K05055]
- IL6ST (128066072): interleukin-6 receptor subunit beta [K05060]
- CSF3R (128045256): granulocyte colony-stimulating factor receptor [K05061]
- IL12RB1 (128051171): interleukin-12 receptor subunit beta-1 [K05063]
- IL12RB2 (128045352): interleukin-12 receptor subunit beta-2 [K05064]
- IL23R (128045723): interleukin-23 receptor [K05065]
- CSF2RA (128070001): granulocyte-macrophage colony-stimulating factor receptor subunit alpha [K05066]
- IL5RA (128054154): interleukin-5 receptor subunit alpha [K05067]
- IL2RA (128058762): interleukin-2 receptor subunit alpha [K05068]
- IL2RB (128048204): interleukin-2 receptor subunit beta [K05069]
- IL2RG (128070243): cytokine receptor common subunit gamma [K05070]
- IL4R (128063317): interleukin-4 receptor subunit alpha isoform X1 [K05071]
- IL7R (128066211): interleukin-7 receptor subunit alpha [K05072]
- IL15RA (128058419): interleukin-15 receptor subunit alpha isoform X1 [K05074]
- IL13RA1 (128069823): interleukin-13 receptor subunit alpha-1 isoform X1 [K05076]
- EPOR (128051628): erythropoietin receptor [K05079]
- ERBB2 (128064538): receptor tyrosine-protein kinase erbB-2 [K05083; EC 2.7.10.1]
- IGF1R (128066571): insulin-like growth factor 1 receptor [K05087; EC 2.7.10.1]
- PDGFRB (128050429): platelet-derived growth factor receptor beta isoform X1 [K05089; EC 2.7.10.1]
- CSF1R (128050693): macrophage colony-stimulating factor 1 receptor isoform X1 [K05090; EC 2.7.10.1]
- KIT (128049641): mast/stem cell growth factor receptor Kit [K05091; EC 2.7.10.1]
- FLT3 (128057569): receptor-type tyrosine-protein kinase FLT3 [K05092; EC 2.7.10.1]
- FGFR2 (128067669): fibroblast growth factor receptor 2 [K05093; EC 2.7.10.1]
- FGFR3 (128049397): fibroblast growth factor receptor 3 [K05094; EC 2.7.10.1]
- FGFR4 (128050311): fibroblast growth factor receptor 4 [K05095; EC 2.7.10.1]
- FLT4 (128050341): vascular endothelial growth factor receptor 3 [K05097; EC 2.7.10.1]
- MET (128046469): hepatocyte growth factor receptor [K05099; EC 2.7.10.1]
- ALK (128055717): ALK tyrosine kinase receptor [K05119; EC 2.7.10.1]
- RET (128048891): proto-oncogene tyrosine-protein kinase receptor Ret isoform X1 [K05126; EC 2.7.10.1]
- IFNAR1 (128044048): interferon alpha/beta receptor 1 [K05130]
- 128055500: interferon receptor 2 [K05131]
- IFNGR1 (128053263): interferon gamma receptor 1 isoform X1 [K05132]
- IFNGR2 (128047334): interferon gamma receptor 2 [K05133]
- IL6 (128046952): interleukin-6 [K05405]
- IL12A (128050368): interleukin-12 subunit alpha isoform X1 [K05406]
- 128052429: interferon alpha [K05414]
- 128052430: interferon alpha [K05414]
- 128052431: interferon alpha [K05414]
- 128052432: interferon alpha [K05414]
- 128052433: interferon alpha [K05414]
- 128052459: interferon alpha [K05414]
- 128052476: interferon alpha [K05414]
- 128052682: interferon alpha [K05414]
- 128052694: interferon alpha [K05414]
- 128052696: interferon alpha [K05414]
- 128052697: interferon alpha [K05414]
- 128052706: interferon alpha [K05414]
- IL12B (128051514): interleukin-12 subunit beta [K05425]
- IL23A (128047301): interleukin-23 subunit alpha [K05426]
- IL5 (128051671): interleukin-5 [K05428]
- IL2 (128062529): interleukin-2 [K05429]
- IL4 (128051558): interleukin-4 [K05430]
- IL7 (128059511): interleukin-7 [K05431]
- IL15 (128062532): interleukin-15 [K05433]
- IL13 (128051691): interleukin-13 [K05435]
- EPO (128043795): erythropoietin [K05437]
- VEGFA (128055613): vascular endothelial growth factor A [K05448]
- VEGFC (128068325): vascular endothelial growth factor C [K05449]
- VEGFD (128070311): vascular endothelial growth factor D [K05449]
- FLT3LG (128063479): fms-related tyrosine kinase 3 ligand [K05454]
- IGF1 (128048032): insulin-like growth factor I [K05459]
- HGF (128046678): hepatocyte growth factor [K05460]
- KITLG (128048430): kit ligand [K05461]
- LAMC1 (128061859): laminin subunit gamma-1 [K05635]
- LAMB1 (128046398): laminin subunit beta-1 [K05636]
- LAMA2 (128053075): laminin subunit alpha-2 [K05637]
- LAMA1 (128067370): laminin subunit alpha-1 [K05637]
- NFE2L2 (128043265): nuclear factor erythroid 2-related factor 2 isoform X1 [K05638]
- CDH1 (128063421): cadherin-1 [K05689]
- CTNNA3 (128047332): catenin alpha-3 [K05691]
- CTNNA1 (128051249): catenin alpha-1 [K05691]
- CTNNA2 (128055255): catenin alpha-2 [K05691]
- FN1 (128068063): fibronectin isoform X1 [K05717]
- 128071425: fibronectin-like [K05717]
- ITGB1 (128058839): integrin beta-1 isoform X1 [K05719]
- PTK2 (128059235): focal adhesion kinase 1 isoform X1 [K05725; EC 2.7.10.2]
- PLCB2 (128054050): 1-phosphatidylinositol 4,5-bisphosphate phosphodiesterase beta-2 [K05858; EC 3.1.4.11]
- PLCB1 (128058011): 1-phosphatidylinositol 4,5-bisphosphate phosphodiesterase beta-1 [K05858; EC 3.1.4.11]
- PLCB4 (128058303): 1-phosphatidylinositol 4,5-bisphosphate phosphodiesterase beta-4 [K05858; EC 3.1.4.11]
- PLCB3 (128068545): 1-phosphatidylinositol 4,5-bisphosphate phosphodiesterase beta-3 [K05858; EC 3.1.4.11]
- PLCG2 (128063111): 1-phosphatidylinositol 4,5-bisphosphate phosphodiesterase gamma-2 [K05859; EC 3.1.4.11]
- DLL1 (128053129): delta [K06051]
- DLL4 (128054004): delta [K06051]
- DLL3 (128063808): delta [K06051]
- JAG1 (128058122): protein jagged-1 [K06052]
- HES1 (128046848): transcription factor HES-1 [K06054]
- HES5 (128061839): hairy and enhancer of split 5 [K06055]
- HDAC2 (128053221): histone deacetylase 2 [K06067; EC 3.5.1.98]
- HDAC1 (128066557): histone deacetylase 1 [K06067; EC 3.5.1.98]
- PTCH1 (128052308): protein patched homolog 1 [K06225]
- SMO (128046623): smoothened homolog isoform X1 [K06226]
- SUFU (128067697): suppressor of fused [K06229]
- GLI3 (128046498): transcriptional activator GLI3 [K06230]
- HHIP (128062390): hedgehog-interacting protein [K06231]
- COL4A1 (128057793): collagen alpha-1(IV) chain [K06237]
- COL4A2 (128057845): collagen alpha-2(IV) chain [K06237]
- COL4A5 (128069713): collagen alpha-5(IV) chain [K06237]
- COL4A4 (128070152): collagen alpha-4(IV) chain [K06237]
- COL4A6 (128070154): collagen alpha-6(IV) chain [K06237]
- COL4A3 (128071532): collagen alpha-3(IV) chain [K06237]
- LAMA5 (128058740): laminin subunit alpha-5 [K06240]
- LAMA3 (128067291): laminin subunit alpha-3 [K06240]
- LAMA4 (128053220): laminin subunit alpha-4 [K06241]
- 128045013: laminin, beta 2 [K06243]
- LAMB2 (128053060): laminin subunit beta-2 isoform X1 [K06243]
- LAMB3 (128061642): laminin subunit beta-3 [K06244]
- LAMB4 (128046270): LOW QUALITY PROTEIN: laminin subunit beta-4 [K06245]
- LAMC2 (128061574): laminin subunit gamma-2 [K06246]
- LAMC3 (128056135): laminin subunit gamma-3 [K06247]
- ITGA2B (128065265): integrin alpha-IIb [K06476]
- ITGA2 (128066170): integrin alpha-2 [K06481]
- ITGA3 (128065072): integrin alpha-3 [K06482]
- ITGA6 (128063440): integrin alpha-6 isoform X1 [K06485]
- ITGAV (128061467): integrin alpha-V [K06487]
- RB1 (128057539): retinoblastoma-associated protein isoform X1 [K06618]
- ABL1 (128056857): tyrosine-protein kinase ABL1 isoform X1 [K06619; EC 2.7.10.2]
- E2F3 (128056580): transcription factor E2F3 [K06620]
- 128052529: cyclin-dependent kinase inhibitor 2A [K06621]
- CDKN1B (128047650): cyclin-dependent kinase inhibitor 1B [K06624]
- CDKN1A (128056953): cyclin-dependent kinase inhibitor 1 [K06625]
- CCNE2 (128059332): G1/S-specific cyclin-E2 [K06626]
- CCNE1 (128063478): G1/S-specific cyclin-E1 [K06626]
- CCNA2 (128049924): cyclin-A2 [K06627]
- CCNA1 (128057751): cyclin-A1 [K06627]
- MDM2 (128047314): E3 ubiquitin-protein ligase Mdm2 [K06643; EC 2.3.2.27]
- DCC (128067375): netrin receptor DCC [K06765]
- FOXO1 (128057478): forkhead box protein O1 [K07201]
- MTOR (128061687): serine/threonine-protein kinase mTOR [K07203; EC 2.7.11.1]
- IKBKB (128068238): inhibitor of nuclear factor kappa-B kinase subunit beta isoform X1 [K07209; EC 2.7.11.10]
- IKBKG (128069947): NF-kappa-B essential modulator isoform X1 [K07210]
- SLC2A1 (128044406): solute carrier family 2, facilitated glucose transporter member 1 isoform X1 [K07299]
- ARHGEF12 (128060102): rho guanine nucleotide exchange factor 12 isoform X1 [K07532]
- GNB3 (128047979): guanine nucleotide-binding protein G(I)/G(S)/G(T) subunit beta-3 [K07825]
- KRAS (128047937): GTPase KRas [K07827]
- NRAS (128044537): GTPase NRas [K07828]
- RALA (128046606): ras-related protein Ral-A [K07834]
- RALB (128064111): ras-related protein Ral-B [K07835]
- RAC2 (128047644): ras-related C3 botulinum toxin substrate 2 [K07860]
- RAC3 (128065663): ras-related C3 botulinum toxin substrate 3 [K07861]
- RASSF5 (128061699): ras association domain-containing protein 5 [K08015]
- ADCY1 (128046764): adenylate cyclase type 1 [K08041; EC 4.6.1.1]
- ADCY2 (128066123): adenylate cyclase type 2 [K08042; EC 4.6.1.1]
- ADCY3 (128056879): adenylate cyclase type 3 [K08043; EC 4.6.1.1]
- ADCY4 (128053854): adenylate cyclase type 4 isoform X1 [K08044; EC 4.6.1.1]
- ADCY5 (128067499): adenylate cyclase type 5 [K08045; EC 4.6.1.1]
- ADCY6 (128047362): adenylate cyclase type 6 isoform X1 [K08046; EC 4.6.1.1]
- ADCY7 (128063240): adenylate cyclase type 7 [K08047; EC 4.6.1.1]
- ADCY8 (128059256): adenylate cyclase type 8 [K08048; EC 4.6.1.1]
- ADCY9 (128043555): adenylate cyclase type 9 [K08049; EC 4.6.1.1]
- HIF1A (128053931): hypoxia-inducible factor 1-alpha [K08268]
- RUNX1 (128067301): runt-related transcription factor 1 [K08367]
- LPAR5 (128048822): lysophosphatidic acid receptor 5 [K08390]
- RXRA (128056978): retinoic acid receptor RXR-alpha isoform X1 [K08524]
- RXRB (128055533): retinoic acid receptor RXR-beta isoform X1 [K08525]
- RXRG (128044655): retinoic acid receptor RXR-gamma isoform X1 [K08526]
- RARA (128064403): retinoic acid receptor alpha [K08527]
- RARB (128068408): retinoic acid receptor beta [K08528]
- PPARG (128048702): peroxisome proliferator-activated receptor gamma isoform X1 [K08530]
- ESR1 (128053203): estrogen receptor isoform X1 [K08550]
- ESR2 (128054294): estrogen receptor beta [K08551]
- AR (128070234): androgen receptor [K08557]
- BIRC5 (128065504): baculoviral IAP repeat-containing protein 5 [K08731]
- RALGDS (128055089): ral guanine nucleotide dissociation stimulator [K08732]
- APPL1 (128051748): DCC-interacting protein 13-alpha [K08733]
- MLH1 (128060723): DNA mismatch repair protein Mlh1 isoform X1 [K08734]
- MSH2 (128056643): DNA mismatch repair protein MSH2 [K08735]
- MSH3 (128051137): DNA mismatch repair protein MSH3 [K08736]
- MSH6 (128055491): DNA mismatch repair protein MSH6 [K08737]
- 128046227: cytochrome c [K08738]
- 128053843: cytochrome c [K08738]
- 128053924: cytochrome c [K08738]
- 128054019: cytochrome c [K08738]
- 128069489: cytochrome c [K08738]
- RALBP1 (128067304): ralA-binding protein 1 [K08773]
- TGFA (128055664): protransforming growth factor alpha [K08774]
- BRCA2 (128057667): breast cancer type 2 susceptibility protein [K08775]
- DAPK3 (128051313): death-associated protein kinase 3 [K08803; EC 2.7.11.1]
- DAPK1 (128052867): death-associated protein kinase 1 [K08803; EC 2.7.11.1]
- DAPK2 (128053769): death-associated protein kinase 2 isoform X1 [K08803; EC 2.7.11.1]
- PIM2 (128070252): serine\/threonine-protein kinase pim-2 [K08806; EC 2.7.11.1]
- ARAF (128070468): serine/threonine-protein kinase A-Raf isoform X1 [K08845; EC 2.7.11.1]
- BCR (128062158): breakpoint cluster region protein [K08878; EC 2.7.11.1]
- CEBPA (128063910): CCAAT/enhancer-binding protein alpha [K09055]
- HEYL (128044964): hairy and enhancer of split related with YRPW motif [K09091]
- HEY2 (128053202): hairy and enhancer of split related with YRPW motif [K09091]
- HEY1 (128059394): hairy and enhancer of split related with YRPW motif [K09091]
- EPAS1 (128055436): endothelial PAS domain-containing protein 1 [K09095]
- ARNT (128045491): aryl hydrocarbon receptor nuclear translocator [K09097]
- NCOA1 (128055421): nuclear receptor coactivator 1 isoform X1 [K09101; EC 2.3.1.48]
- CCDC6 (128047460): coiled-coil domain-containing protein 6 [K09288]
- NCOA4 (128047317): nuclear receptor coactivator 4 isoform X1 [K09289]
- TPM3 (128044429): tropomyosin alpha-3 chain isoform X1 [K09290]
- 128048068: LOW QUALITY PROTEIN: tropomyosin alpha-3 chain-like [K09290]
- 128050312: LOW QUALITY PROTEIN: tropomyosin alpha-3 chain-like [K09290]
- TPR (128061871): nucleoprotein TPR [K09291]
- TFG (128046446): protein TFG isoform X1 [K09292]
- PAX8 (128055692): paired box protein Pax-8 [K09293]
- NKX3-1 (128052801): homeobox protein Nkx-3.1 [K09348]
- E2F2 (128043619): transcription factor E2F2 [K09389]
- SPI1 (128060403): transcription factor PU.1 isoform X1 [K09438]
- MITF (128045635): microphthalmia-associated transcription factor [K09455]
- HSP90B1 (128047442): endoplasmin [K09487]
- EGLN1 (128047257): egl nine homolog 1 [K09592; EC 1.14.11.29]
- EGLN2 (128063227): prolyl hydroxylase EGLN2 [K09592; EC 1.14.11.29]
- EGLN3 (128066645): prolyl hydroxylase EGLN3 [K09592; EC 1.14.11.29]
- AGT (128048317): angiotensinogen [K09821]
- TRAF4 (128065129): TNF receptor-associated factor 4 [K09848]
- TRAF5 (128061711): TNF receptor-associated factor 5 [K09849]
- RASSF1 (128046391): Ras association domain-containing protein 1 [K09850]
- CXCL8 (128049958): interleukin-8 [K10030]
- CXCL12 (128047373): stromal cell-derived factor 1 isoform X1 [K10031]
- RUNX1T1 (128059356): LOW QUALITY PROTEIN: protein CBFA2T1 [K10053]
- PML (128066395): protein PML isoform X1 [K10054; EC 2.3.2.-]
- ZBTB16 (128060363): zinc finger and BTB domain-containing protein 16 [K10055]
- JUP (128064548): junction plakoglobin [K10056]
- PMAIP1 (128067549): phorbol-12-myristate-13-acetate-induced protein 1 [K10131]
- BBC3 (128064189): bcl-2-binding component 3 [K10132]
- DDB2 (128059803): DNA damage-binding protein 2 isoform X1 [K10140]
- CCND2 (128048410): G1/S-specific cyclin-D2 [K10151]
- CCND3 (128055411): G1/S-specific cyclin-D3 [K10152]
- KEAP1 (128051696): kelch-like ECH-associated protein 1 [K10456]
- ZBTB17 (128061352): zinc finger and BTB domain-containing protein 17 [K10500]
- PTCH2 (128045380): patched 2 [K11101]
- TERT (128066195): telomerase reverse transcriptase [K11126; EC 2.7.7.49]
- JAK1 (128044816): tyrosine-protein kinase JAK1 [K11217; EC 2.7.10.2]
- JAK3 (128051234): tyrosine-protein kinase JAK3 [K11218; EC 2.7.10.2]
- STAT1 (128071221): signal transducer and activator of transcription 1-alpha/beta [K11220]
- STAT2 (128047300): signal transducer and activator of transcription 2 isoform X1 [K11221]
- STAT4 (128066701): signal transducer and activator of transcription 4 [K11222]
- 128065012: signal transducer and activator of transcription 5A [K11223]
- STAT5B (128064838): signal transducer and activator of transcription 5B isoform X1 [K11224]
- STAT6 (128048609): signal transducer and activator of transcription 6 isoform X1 [K11225]
- NCOA3 (128058862): nuclear receptor coactivator 3 [K11256; EC 2.3.1.48]
- PTGS2 (128061601): prostaglandin G/H synthase 2 [K11987; EC 1.14.99.1]
- SHH (128046961): sonic hedgehog protein [K11988]
- ARHGEF1 (128063153): rho guanine nucleotide exchange factor 1 isoform X1 [K12330]
- ARHGEF11 (128045815): rho guanine nucleotide exchange factor 11 isoform X1 [K12331]
- RASGRP2 (128068739): RAS guanyl-releasing protein 2 [K12361]
- RASGRP3 (128055903): ras guanyl-releasing protein 3 [K12362]
- RASGRP4 (128063466): RAS guanyl-releasing protein 4 [K12363]
- NOS2 (128065005): nitric oxide synthase, inducible [K13241; EC 1.14.13.39]
- TGFB1 (128063320): transforming growth factor beta-1 proprotein [K13375]
- TGFB2 (128061503): transforming growth factor beta-2 proprotein [K13376]
- TGFB3 (128053888): transforming growth factor beta-3 proprotein [K13377]
- IGF2 (128068647): insulin-like growth factor II [K13769]
- BAK1 (128056082): bcl-2 homologous antagonist/killer isoform X1 [K14021]
- EML4 (128055393): echinoderm microtubule-associated protein-like 4 [K15420]
- ARNT2 (128066606): aryl hydrocarbon receptor nuclear translocator 2 [K15589]
- BIRC2 (128060118): LOW QUALITY PROTEIN: baculoviral IAP repeat-containing protein 2 [K16060]
- BIRC3 (128060491): baculoviral IAP repeat-containing protein 3 [K16060]
- BIRC7 (128058773): baculoviral IAP repeat-containing protein 7 [K16061]
- BCL2L11 (128055401): bcl-2-like protein 11 isoform X1 [K16341]
- EDN1 (128056360): endothelin-1 isoform X1 [K16366]
- GLI1 (128048017): zinc finger protein GLI1 [K16797]
- GLI2 (128043224): zinc finger protein GLI2 [K16798]
- VEGFB (128068711): vascular endothelial growth factor B isoform X1 [K16858]
- PGF (128054318): placenta growth factor [K16859]
- PDGFB (128047817): platelet-derived growth factor subunit B [K17386]
- ROCK2 (128055373): rho-associated protein kinase 2 [K17388; EC 2.7.11.39]
- E2F1 (128058399): transcription factor E2F1 [K17454]
- FGF1 (128050845): fibroblast growth factor 1 [K18496]
- FGF2 (128062082): LOW QUALITY PROTEIN: fibroblast growth factor 2 [K18497]
- KIF7 (128066438): kinesin-like protein KIF7 [K18806]
- PLEKHG5 (128061477): pleckstrin homology domain-containing family G member 5 [K19464]
- PRKCB (128066420): protein kinase C beta type [K19662; EC 2.7.11.13]
- PRKCG (128063096): protein kinase C gamma type [K19663; EC 2.7.11.13]
- NOTCH2 (128044377): Notch 2 [K20994]
- NOTCH3 (128051257): Notch 3 [K20995]
- NOTCH4 (128056977): Notch 4 [K20996]
- BMP2 (128058649): bone morphogenetic protein 2 [K21283]
- JAG2 (128066369): jagged-2 [K21635]
- TXNRD1 (128048923): thioredoxin reductase 1, cytoplasmic [K22182; EC 1.8.1.9]
- TXNRD3 (128050310): thioredoxin reductase 3 isoform X1 [K22182; EC 1.8.1.9]
- TXNRD2 (128062471): thioredoxin reductase 2, mitochondrial isoform X1 [K22182; EC 1.8.1.9]
- FGF23 (128048959): fibroblast growth factor 23 [K22428]
- FGF21 (128064178): fibroblast growth factor 21 [K22429]
- FGF19 (128069264): fibroblast growth factor 19 [K22603]
- SMAD3 (128054493): mothers against decapentaplegic homolog 3 [K23605]
- 128068782: glutathione S-transferase P [K23790; EC 2.5.1.18]
- GSTP1 (128068894): glutathione S-transferase P [K23790; EC 2.5.1.18]
